1-deoxy-D-xylulose 5-phosphate biosynthesis in Paracoccus gahaiensis

Class: Metabolic intermediate biosynthesis. Proteins placed by automatic annotation (unreviewed entries).

Sub-pathway: 1-deoxy-D-xylulose 5-phosphate from D-glyceraldehyde 3-phosphate and pyruvate
Step 1 of 1: 1-deoxy-D-xylulose-5-phosphate synthase (EC 2.2.1.7). Genes: dxs (FA743_06645, A0A4U0RDD6)
  D-glyceraldehyde 3-phosphate + pyruvate + H(+) = 1-deoxy-D-xylulose 5-phosphate + CO2 [RHEA:12605]
